One subsystem of AGORA2 Gordonia terrae NBRC 100016, a genome-scale metabolic model of Gordonia terrae NBRC 100016, version 2.01: 170 reactions and 118 genes (part 2 of 2).
Reactions are grouped by the subsystem they have in other AGORA2 strains.

87. guanine transport in via proton symport
   Guanine [extracellular] + H+ [extracellular] → Guanine [cytoplasm] + H+ [cytoplasm]

88. H2O Transport via Diffusion
   H2O [extracellular] ⇌ H2O [cytoplasm]

89. Heme transport via ABC system, EC 3.6.3.41
   ATP [cytoplasm] + H2O [cytoplasm] + Protoheme [extracellular] → ADP [cytoplasm] + H+ [cytoplasm] + Protoheme [cytoplasm] + phosphate [cytoplasm]

90. hexanesulfonate transport via ABC system
   ATP [cytoplasm] + H2O [cytoplasm] + hexanesulfonate [extracellular] → ADP [cytoplasm] + H+ [cytoplasm] + hexanesulfonate [cytoplasm] + phosphate [cytoplasm]
   Genes: (g.241256.CDS.4447 or g.241256.CDS.4176 or g.241256.CDS.4581) and (g.241256.CDS.4682 or g.241256.CDS.4205 or g.241256.CDS.4865 or g.241256.CDS.1279) and (g.241256.CDS.4770 or g.241256.CDS.4196 or g.241256.CDS.4203)

91. Mercury (Hg+2) ABC transporter
   ATP [cytoplasm] + H2O [cytoplasm] + Hg2+ [cytoplasm] → ADP [cytoplasm] + H+ [cytoplasm] + Hg2+ [extracellular] + phosphate [cytoplasm]
   Genes: g.241256.CDS.4183 or g.241256.CDS.1348 or g.241256.CDS.3061 or g.241256.CDS.931 or g.241256.CDS.3976

92. hydroxyphenylacetate transport in via proton symporter
   4-hydroxyphenylacetate [extracellular] + H+ [extracellular] ⇌ 4-hydroxyphenylacetate [cytoplasm] + H+ [cytoplasm]

93. Hypoxanthine transport irreversible
   Hypoxanthine [extracellular] → Hypoxanthine [cytoplasm]
   Genes: g.241256.CDS.2950

94. L-isoleucine transport via ABC system
   ATP [cytoplasm] + H2O [cytoplasm] + L-isoleucine [extracellular] → ADP [cytoplasm] + H+ [cytoplasm] + L-isoleucine [cytoplasm] + phosphate [cytoplasm]
   Genes: 1089454.3.334_23.peg or 1089454.3.335_26.peg or 1089454.3.336_25.peg or 1089454.3.337_24.peg or 1089454.3.338_22.peg

95. Inulin import through ABC transport system
   ATP [cytoplasm] + H2O [cytoplasm] + Chicory inulin [extracellular] → ADP [cytoplasm] + H+ [cytoplasm] + Chicory inulin [cytoplasm] + phosphate [cytoplasm]

96. isethionate transport via ABC system
   ATP [cytoplasm] + H2O [cytoplasm] + Isethionic acid [extracellular] → ADP [cytoplasm] + H+ [cytoplasm] + Isethionic acid [cytoplasm] + phosphate [cytoplasm]
   Genes: (g.241256.CDS.4581 or g.241256.CDS.4176 or g.241256.CDS.4447) and (g.241256.CDS.4205 or g.241256.CDS.4865 or g.241256.CDS.1279 or g.241256.CDS.4682) and (g.241256.CDS.4196 or g.241256.CDS.4203 or g.241256.CDS.4770)

97. L-cysteate transport via ABC system
   L-cysteate(1-) [extracellular] + ATP [cytoplasm] + H2O [cytoplasm] → L-cysteate(1-) [cytoplasm] + ADP [cytoplasm] + H+ [cytoplasm] + phosphate [cytoplasm]
   Genes: (g.241256.CDS.4581 or g.241256.CDS.4176 or g.241256.CDS.4447) and (g.241256.CDS.4770 or g.241256.CDS.4203 or g.241256.CDS.4196) and (g.241256.CDS.4682 or g.241256.CDS.4205 or g.241256.CDS.4865 or g.241256.CDS.1279)

98. L-leucine transport via ABC system
   ATP [cytoplasm] + H2O [cytoplasm] + L-leucine [extracellular] → ADP [cytoplasm] + H+ [cytoplasm] + L-leucine [cytoplasm] + phosphate [cytoplasm]
   Genes: 1089454.3.334_23.peg or 1089454.3.335_26.peg or 1089454.3.336_25.peg or 1089454.3.337_24.peg or 1089454.3.338_22.peg

99. maltohexaose transport via ABC system
   ATP [cytoplasm] + H2O [cytoplasm] + Maltohexaose [extracellular] → ADP [cytoplasm] + H+ [cytoplasm] + Maltohexaose [cytoplasm] + phosphate [cytoplasm]
   Genes: g.241256.CDS.3599

100. Maltotriose transport via ABC system, EC 3.6.3
   ATP [cytoplasm] + H2O [cytoplasm] + maltotriose [extracellular] → ADP [cytoplasm] + H+ [cytoplasm] + maltotriose [cytoplasm] + phosphate [cytoplasm]
   Genes: g.241256.CDS.3599 and unknown genes

101. maltose transport via ABC system, EC 3.6.3.19
   ATP [cytoplasm] + H2O [cytoplasm] + Maltose [extracellular] → ADP [cytoplasm] + H+ [cytoplasm] + Maltose [cytoplasm] + phosphate [cytoplasm]
   Genes: g.241256.CDS.3599 and unknown genes

102. maltose transport via PEP:Pyr PTS
   Maltose [extracellular] + Phosphoenolpyruvate [cytoplasm] → Maltose 6-phosphate [cytoplasm] + Pyruvate [cytoplasm]
   Genes: unknown gene and g.241256.CDS.861 and g.241256.CDS.3 and unknown gene

103. D-mannose transport via PEP:Pyr PTS
   D-Mannose [extracellular] + Phosphoenolpyruvate [cytoplasm] → D-Mannose 6-phosphate [cytoplasm] + Pyruvate [cytoplasm]
   Genes: g.241256.CDS.3 and unknown gene and g.241256.CDS.861 and unknown genes

104. D-mannose transport in via proton symport reversible
   H+ [extracellular] + D-Mannose [extracellular] ⇌ H+ [cytoplasm] + D-Mannose [cytoplasm]
   Genes: g.241256.CDS.3991

105. L-methionyl-L-alanine transport via ABC system
   ATP [cytoplasm] + H2O [cytoplasm] + L-methionyl-L-alanine [extracellular] → ADP [cytoplasm] + H+ [cytoplasm] + L-methionyl-L-alanine [cytoplasm] + phosphate [cytoplasm]
   Genes: g.241256.CDS.1814 or g.241256.CDS.2137 or g.241256.CDS.2196 or g.241256.CDS.2427 or g.241256.CDS.4525 or g.241256.CDS.2670 or g.241256.CDS.3612 or g.241256.CDS.4

106. D-methionine transport via ABC system
   ATP [cytoplasm] + H2O [cytoplasm] + D-Methionine [extracellular] → ADP [cytoplasm] + H+ [cytoplasm] + D-Methionine [cytoplasm] + phosphate [cytoplasm]
   Genes: unknown gene and g.241256.CDS.230 and g.241256.CDS.347

107. L-methionine S-oxide transport via ABC system
   ATP [cytoplasm] + H2O [cytoplasm] + L-Methionine Sulfoxide [extracellular] → ADP [cytoplasm] + H+ [cytoplasm] + L-Methionine Sulfoxide [cytoplasm] + phosphate [cytoplasm]
   Genes: unknown gene and g.241256.CDS.347 and g.241256.CDS.230

108. L-methionine R-oxide transport via ABC system
   ATP [cytoplasm] + H2O [cytoplasm] + L-methionine-R-sulfoxide [extracellular] → ADP [cytoplasm] + H+ [cytoplasm] + L-methionine-R-sulfoxide [cytoplasm] + phosphate [cytoplasm]
   Genes: g.241256.CDS.347 and g.241256.CDS.230 and unknown gene

109. L-methionine transport via ABC system
   ATP [cytoplasm] + H2O [cytoplasm] + L-methionine [extracellular] → ADP [cytoplasm] + H+ [cytoplasm] + L-methionine [cytoplasm] + phosphate [cytoplasm]
   Genes: 1089454.3.1696_25.peg or 1089454.3.1697_24.peg or 1089454.3.1698_23.peg or 1089454.3.4720_23.peg or 1089454.3.4956_23.peg

110. Menaquinone Secretion/ Uptake (Menaquinone 8)
   Menaquinone 8 [cytoplasm] ⇌ Menaquinone 8 [extracellular]

111. mannitol transport via PEP:Pyr PTS
   D-Mannitol [extracellular] + Phosphoenolpyruvate [cytoplasm] → D-Mannitol 1-phosphate [cytoplasm] + Pyruvate [cytoplasm]
   Genes: unknown genes and g.241256.CDS.861 and unknown gene and g.241256.CDS.3

112. manganese transport via ABC system, EC 3.6.3.35
   ATP [cytoplasm] + H2O [cytoplasm] + Mn2+ [extracellular] → ADP [cytoplasm] + H+ [cytoplasm] + Mn2+ [cytoplasm] + phosphate [cytoplasm]
   Genes: g.241256.CDS.4632 and unknown gene and g.241256.CDS.4765 and g.241256.CDS.4416

113. MOPS transport via ABC system
   ATP [cytoplasm] + H2O [cytoplasm] + 3-(n-Morpholino)Propanesulfonic Acid [extracellular] → ADP [cytoplasm] + H+ [cytoplasm] + 3-(n-Morpholino)Propanesulfonic Acid [cytoplasm] + phosphate [cytoplasm]
   Genes: (g.241256.CDS.4581 or g.241256.CDS.4176 or g.241256.CDS.4447) and (g.241256.CDS.4203 or g.241256.CDS.4196 or g.241256.CDS.4770) and (g.241256.CDS.4865 or g.241256.CDS.1279 or g.241256.CDS.4205 or g.241256.CDS.4682)

114. methanesulfonate transport via ABC system (periplasm)
   ATP [cytoplasm] + H2O [cytoplasm] + methanesulfonate [extracellular] → ADP [cytoplasm] + H+ [cytoplasm] + methanesulfonate [cytoplasm] + phosphate [cytoplasm]
   Genes: (g.241256.CDS.4581 or g.241256.CDS.4176 or g.241256.CDS.4447) and (g.241256.CDS.4196 or g.241256.CDS.4203 or g.241256.CDS.4770) and (g.241256.CDS.4205 or g.241256.CDS.1279 or g.241256.CDS.4865 or g.241256.CDS.4682)

115. Nicotinic acid transport by proton symport reversible
   H+ [cytoplasm] + Nicotinate [cytoplasm] ⇌ H+ [extracellular] + Nicotinate [extracellular]

116. sodium transport out via proton antiport
   H+ [extracellular] + Sodium [cytoplasm] → H+ [cytoplasm] + Sodium [extracellular]
   Genes: g.241256.CDS.1801 or g.241256.CDS.814 or g.241256.CDS.4098 or (unknown gene and (g.241256.CDS.4098 or g.241256.CDS.814))

117. Transport of Ammonium ion, EC 3.2.1.18
   Ammonium [extracellular] ⇌ Ammonium [cytoplasm]

118. nitrate transport in via proton symport
   H+ [extracellular] + Nitrate [extracellular] → H+ [cytoplasm] + Nitrate [cytoplasm]
   Genes: g.241256.CDS.4470 or g.241256.CDS.3171 or g.241256.CDS.4595

119. nitrate transport in via nitrite antiport
   Nitrite [cytoplasm] + Nitrate [extracellular] → Nitrite [extracellular] + Nitrate [cytoplasm]
   Genes: 1089454.3.4789_9.peg or 1089454.3.4930_9.peg

120. O2 Transport (Diffusion)
   O2 [extracellular] ⇌ O2 [cytoplasm]

121. Fatty Acid Transport via Diffusion
   octadecanoate (n-C18:0) [extracellular] ⇌ octadecanoate (n-C18:0) [cytoplasm]

122. Oxalate secretion by diffusion
   oxalate(2-) [cytoplasm] → oxalate(2-) [extracellular]

123. Lead (Pb+2) ABC transporter
   ATP [cytoplasm] + H2O [cytoplasm] + Lead [cytoplasm] → ADP [cytoplasm] + H+ [cytoplasm] + Lead [extracellular] + phosphate [cytoplasm]
   Genes: g.241256.CDS.4183 or g.241256.CDS.3061 or g.241256.CDS.1348 or g.241256.CDS.931 or g.241256.CDS.3976

124. pimelate transport via diffusion, reversible
   Pimelate [extracellular] ⇌ Pimelate [cytoplasm]

125. phosphate transport via ABC system, EC 3.6.3.27
   ATP [cytoplasm] + H2O [cytoplasm] + phosphate [extracellular] → ADP [cytoplasm] + H+ [cytoplasm] + 2 phosphate [cytoplasm]
   Genes: g.241256.CDS.3076 and g.241256.CDS.3078 and g.241256.CDS.3151 and g.241256.CDS.3617

126. PIt6b irreversible
   H+ [extracellular] + phosphate [extracellular] → H+ [cytoplasm] + phosphate [cytoplasm]
   Genes: g.241256.CDS.3810 or g.241256.CDS.3685

127. PIt7ir
   3 Sodium [extracellular] + phosphate [extracellular] → 3 Sodium [cytoplasm] + phosphate [cytoplasm]
   Genes: g.241256.CDS.3148

128. Diphosphate exporter
   Diphosphate [cytoplasm] → Diphosphate [extracellular]
   Genes: g.241256.CDS.3810 or g.241256.CDS.3685

129. Transport of Proline via Pat4
   L-proline [extracellular] ⇌ L-proline [cytoplasm]
   Genes: g.241256.CDS.4867 or g.241256.CDS.3611 or g.241256.CDS.1485 or g.241256.CDS.4928

130. L-proline transport via ABC system
   ATP [cytoplasm] + H2O [cytoplasm] + L-proline [extracellular] → ADP [cytoplasm] + H+ [cytoplasm] + phosphate [cytoplasm] + L-proline [cytoplasm]
   Genes: g.241256.CDS.886

131. L proline transport in via proton symport
   H+ [extracellular] + L-proline [extracellular] → H+ [cytoplasm] + L-proline [cytoplasm]
   Genes: g.241256.CDS.4867 or g.241256.CDS.3611 or g.241256.CDS.4928 or g.241256.CDS.1485

132. Putrescine-ABC transport, EC 3.6.3.31
   ATP [cytoplasm] + H2O [cytoplasm] + Putrescine [extracellular] → ADP [cytoplasm] + H+ [cytoplasm] + phosphate [cytoplasm] + Putrescine [cytoplasm]
   Genes: g.241256.CDS.4114 and unknown genes

133. Pyridoxamine transport via ECF transporter
   ATP [cytoplasm] + H2O [cytoplasm] + Pyridoxamine [extracellular] → ADP [cytoplasm] + H+ [cytoplasm] + phosphate [cytoplasm] + Pyridoxamine [cytoplasm]

134. Pyridoxine transport via ECF transporter
   ATP [cytoplasm] + H2O [cytoplasm] + Pyridoxine [extracellular] → ADP [cytoplasm] + H+ [cytoplasm] + phosphate [cytoplasm] + Pyridoxine [cytoplasm]

135. Pyridoxal transport via ECF transporter
   ATP [cytoplasm] + H2O [cytoplasm] + Pyridoxal [extracellular] → ADP [cytoplasm] + H+ [cytoplasm] + phosphate [cytoplasm] + Pyridoxal [cytoplasm]

136. Ubiquinone-8 uptake via ABC transporter
   ATP [cytoplasm] + H2O [cytoplasm] + Ubiquinone-8 [extracellular] → ADP [cytoplasm] + H+ [cytoplasm] + phosphate [cytoplasm] + Ubiquinone-8 [cytoplasm]

137. L-rhamnose transport via proton symport
   H+ [extracellular] + L-Rhamnose [extracellular] ⇌ H+ [cytoplasm] + L-Rhamnose [cytoplasm]

138. salicin transport via PEP:Pyr PTS
   Phosphoenolpyruvate [cytoplasm] + Salicin [extracellular] → Pyruvate [cytoplasm] + Salicin 6-phosphate [cytoplasm]
   Genes: unknown genes and g.241256.CDS.3 and unknown gene and g.241256.CDS.861

139. D sorbitol transport via PEPPyr PTS
   Phosphoenolpyruvate [cytoplasm] + D-glucitol [extracellular] → Pyruvate [cytoplasm] + D-Sorbitol 6-phosphate [cytoplasm]
   Genes: g.241256.CDS.861 and unknown genes and g.241256.CDS.3 and unknown gene

140. D sorbitol transport in via proton symport
   H+ [extracellular] + D-glucitol [extracellular] ⇌ H+ [cytoplasm] + D-glucitol [cytoplasm]

141. L-serine reversible transport via proton symport
   H+ [extracellular] + L-serine [extracellular] ⇌ H+ [cytoplasm] + L-serine [cytoplasm]
   Genes: g.241256.CDS.1722

142. Siroheme transport via ABC system
   ATP [cytoplasm] + H2O [cytoplasm] + Siroheme [extracellular] → ADP [cytoplasm] + H+ [cytoplasm] + phosphate [cytoplasm] + Siroheme [cytoplasm]

143. sulfate transport in via proton symport
   H+ [extracellular] + sulfate [extracellular] ⇌ H+ [cytoplasm] + sulfate [cytoplasm]
   Genes: g.241256.CDS.1645 or g.241256.CDS.2682

144. spermidine transport via ABC system, EC 3.6.3.31
   ATP [cytoplasm] + H2O [cytoplasm] + Spermidine [extracellular] → ADP [cytoplasm] + H+ [cytoplasm] + phosphate [cytoplasm] + Spermidine [cytoplasm]
   Genes: unknown genes and g.241256.CDS.4114 and unknown gene

145. Dopamine transport out via proton symport
   H+ [cytoplasm] + Serotonin [cytoplasm] → H+ [extracellular] + Serotonin [extracellular]

146. succinate transport via proton symport
   H+ [extracellular] + Succinate [extracellular] ⇌ H+ [cytoplasm] + Succinate [cytoplasm]

147. sucrose transport via PEP:Pyr PTS, EC 2.7.1.69
   Phosphoenolpyruvate [cytoplasm] + Sucrose [extracellular] → Pyruvate [cytoplasm] + Sucrose 6-phosphate [cytoplasm]
   Genes: g.241256.CDS.861 and unknown gene and g.241256.CDS.3 and unknown gene

148. sulfoacetate transport via ABC system
   ATP [cytoplasm] + H2O [cytoplasm] + sulfoacetate [extracellular] → ADP [cytoplasm] + H+ [cytoplasm] + phosphate [cytoplasm] + sulfoacetate [cytoplasm]
   Genes: (g.241256.CDS.4203 or g.241256.CDS.4196 or g.241256.CDS.4770) and (g.241256.CDS.4205 or g.241256.CDS.4865 or g.241256.CDS.1279 or g.241256.CDS.4682) and (g.241256.CDS.4581 or g.241256.CDS.4176 or g.241256.CDS.4447)

149. sulfate transport via ABC system, EC 3.6.3.25
   ATP [cytoplasm] + H2O [cytoplasm] + sulfate [extracellular] → ADP [cytoplasm] + H+ [cytoplasm] + phosphate [cytoplasm] + sulfate [cytoplasm]
   Genes: g.241256.CDS.850 or (unknown gene and g.241256.CDS.2991 and unknown genes

150. taurine transport via ABC system, EC 3.6.3.36
   ATP [cytoplasm] + H2O [cytoplasm] + Taurine [extracellular] → ADP [cytoplasm] + H+ [cytoplasm] + phosphate [cytoplasm] + Taurine [cytoplasm]
   Genes: ((g.241256.CDS.4447 or g.241256.CDS.4581 or g.241256.CDS.4176) and (g.241256.CDS.4205 or g.241256.CDS.1279 or g.241256.CDS.4865 or g.241256.CDS.4682) and (g.241256.CDS.4770 or g.241256.CDS.4203 or g.241256.CDS.4196)) or g.241256.CDS.4144 or g.241256.CDS.1502

151. thiamine transport via ABC system
   ATP [cytoplasm] + H2O [cytoplasm] + Thiamin [extracellular] → ADP [cytoplasm] + H+ [cytoplasm] + phosphate [cytoplasm] + Thiamin [cytoplasm]
   Genes: 1089454.3.3969_25.peg or 1089454.3.3970_24.peg or 1089454.3.3971_23.peg or 1089454.3.662_24.peg or 1089454.3.689_24.peg

152. Thiamine Transport in via Proton Antiport
   H+ [cytoplasm] + Thiamin [extracellular] ⇌ H+ [extracellular] + Thiamin [cytoplasm]
   Genes: g.241256.CDS.2977 or g.241256.CDS.5107

153. trehalose transport via PEP:Pyr PTS, EC 2.7.1.69
   Phosphoenolpyruvate [cytoplasm] + Trehalose [extracellular] → Pyruvate [cytoplasm] + alpha,alpha-Trehalose 6-phosphate [cytoplasm]
   Genes: g.241256.CDS.861 and unknown gene and g.241256.CDS.3 and unknown gene

154. Tryptamine transport out via proton symport
   H+ [cytoplasm] + Tryptamine [cytoplasm] → H+ [extracellular] + Tryptamine [extracellular]

155. thiosulfate transport via ABC system, EC 3.6.3.25
   ATP [cytoplasm] + H2O [cytoplasm] + thiosulfate(2-) [extracellular] → ADP [cytoplasm] + H+ [cytoplasm] + phosphate [cytoplasm] + thiosulfate(2-) [cytoplasm]
   Genes: g.241256.CDS.2991

156. L-tyrosine reversible transport via proton symport
   H+ [extracellular] + L-tyrosine [extracellular] ⇌ H+ [cytoplasm] + L-tyrosine [cytoplasm]

157. uracil transport in via proton symport
   H+ [extracellular] + uracil [extracellular] → H+ [cytoplasm] + uracil [cytoplasm]
   Genes: g.241256.CDS.5107 or g.241256.CDS.2977 or g.241256.CDS.124

158. L-valine transport via ABC system
   ATP [cytoplasm] + H2O [cytoplasm] + L-valine [extracellular] → ADP [cytoplasm] + H+ [cytoplasm] + phosphate [cytoplasm] + L-valine [cytoplasm]
   Genes: 1089454.3.334_23.peg or 1089454.3.335_26.peg or 1089454.3.336_25.peg or 1089454.3.337_24.peg or 1089454.3.338_22.peg

159. xanthine transport in via proton symport
   H+ [extracellular] + Xanthine [extracellular] → H+ [cytoplasm] + Xanthine [cytoplasm]
   Genes: 1089454.3.4848.peg

160. Major Facilitator(MFS) TCDB:2.A.1.14.6
   Chloride [extracellular] ⇌ Chloride [cytoplasm]

161. Copper transport via ABC system, EC 3.6.3.4
   ATP [cytoplasm] + Cu2+ [extracellular] + H2O [cytoplasm] → ADP [cytoplasm] + Cu2+ [cytoplasm] + H+ [cytoplasm] + phosphate [cytoplasm]
   Genes: g.241256.CDS.931 or g.241256.CDS.3976 or g.241256.CDS.3061 or g.241256.CDS.1348 or g.241256.CDS.4183

162. Copper export via ATPase, EC 3.6.3, 3.6.3.4
   ATP [cytoplasm] + Cu2+ [cytoplasm] + H2O [cytoplasm] → ADP [cytoplasm] + Cu2+ [extracellular] + H+ [cytoplasm] + phosphate [cytoplasm]
   Genes: g.241256.CDS.4183 or g.241256.CDS.1348 or g.241256.CDS.3061 or g.241256.CDS.3976 or g.241256.CDS.931

163. L-lysine reversible transport via proton symport
   H+ [extracellular] + L-lysine [extracellular] ⇌ H+ [cytoplasm] + L-lysine [cytoplasm]
   Genes: g.241256.CDS.3540

164. L-lysine transport out via proton antiport (cytoplasm to extracellular)
   H+ [extracellular] + L-lysine [cytoplasm] → H+ [cytoplasm] + L-lysine [extracellular]
   Genes: g.241256.CDS.1217

165. magnesium transport via ABC system, EC 3.6.3.2
   ATP [cytoplasm] + H2O [cytoplasm] + magnesium [extracellular] → ADP [cytoplasm] + H+ [cytoplasm] + magnesium [cytoplasm] + phosphate [cytoplasm]

166. magnesium transport in/out via permease (no H+)
   magnesium [cytoplasm] ⇌ magnesium [extracellular]
   Genes: g.241256.CDS.2288 or g.241256.CDS.3308

167. propionate transport in via proton symport irreversible
   H+ [extracellular] + Propionate [extracellular] → H+ [cytoplasm] + Propionate [cytoplasm]

168. Propionate transport via proton symport reversible
   H+ [cytoplasm] + Propionate [cytoplasm] ⇌ H+ [extracellular] + Propionate [extracellular]

169. D-ribose transport out via ABC system
   ATP [cytoplasm] + H2O [cytoplasm] + D-ribose [cytoplasm] → ADP [cytoplasm] + H+ [cytoplasm] + phosphate [cytoplasm] + D-ribose [extracellular]
   Genes: g.241256.CDS.2967 and g.241256.CDS.3791 and unknown gene and (g.241256.CDS.3259 or g.241256.CDS.3131)

170. D-ribose transport via ABC system, EC 3.6.3.17
   ATP [cytoplasm] + H2O [cytoplasm] + D-ribose [extracellular] → ADP [cytoplasm] + H+ [cytoplasm] + phosphate [cytoplasm] + D-ribose [cytoplasm]
   Genes: g.241256.CDS.2967 and unknown gene and (g.241256.CDS.3259 or g.241256.CDS.3131) and g.241256.CDS.3791

Subsystem: Transport, extracellular